Organism: Physcomitrium patens
Source: MapMan bin assignment (MapMan store resource 542)

Genes assigned to this bin (1):
- pp3c8_2740v3.1

MapMan bin: Cytoskeleton organisation > microfilament network > actin polymerisation > SCAR/WAVE ARP2/3-activating complex > component BRK1
Identifier: 20.2.2.2.3
Parent bin: Cytoskeleton organisation > microfilament network > actin polymerisation > SCAR/WAVE ARP2/3-activating complex
